# Fatty acid biosynthesis - Bombus fervidus (golden northern bumble bee)
KEGG pathway bfer00061
Organism: Bombus fervidus (golden northern bumble bee)
Projected from a reference pathway through KEGG orthologs, so not all of it need apply to this organism.
Only part of this genome's gene assignments is listed here.
Class: Metabolism > Lipid metabolism

## Fatty acid biosynthesis, elongation (module M00083, complete in this genome)
(1) Acetyl-[acyl-carrier protein] + Malonyl-[acyl-carrier protein] => Acetoacetyl-[acp]. Acetyl-[acyl-carrier protein] + Malonyl-[acyl-carrier protein] <=> Acetoacetyl-[acp] + CO2 + Acyl-carrier protein (R04355, EC 2.3.1.179, 2.3.1.85). Catalysed by fatty acid synthase, animal type: Fasn1 (139987101); 3-oxoacyl-[acyl-carrier-protein] synthase II: LOC139985685 (139985685).
(2) Acetoacetyl-[acp] <=> (3R)-3-Hydroxybutanoyl-[acyl-carrier protein]. (3R)-3-Hydroxybutanoyl-[acyl-carrier protein] + NADP+ <=> Acetoacetyl-[acp] + NADPH + H+ (R04533, EC 2.3.1.85). Catalysed by fatty acid synthase, animal type: Fasn1.
(3) (3R)-3-Hydroxybutanoyl-[acyl-carrier protein] <=> But-2-enoyl-[acyl-carrier protein]. (3R)-3-Hydroxybutanoyl-[acyl-carrier protein] <=> But-2-enoyl-[acyl-carrier protein] + H2O (R04428, EC 2.3.1.85). Catalysed by fatty acid synthase, animal type: Fasn1.
(4) But-2-enoyl-[acyl-carrier protein] <=> Butyryl-[acp]. Butyryl-[acp] + NADP+ <=> But-2-enoyl-[acyl-carrier protein] + NADPH + H+ (R04430, EC 2.3.1.85, 1.3.1.-). Catalysed by fatty acid synthase, animal type: Fasn1; mitochondrial enoyl-[acyl-carrier protein] reductase / trans-2-enoyl-CoA reductase: LOC139993273 (139993273).
(5) Butyryl-[acp] + Malonyl-[acyl-carrier protein] => 3-Oxohexanoyl-[acp]. Butyryl-[acp] + Malonyl-[acyl-carrier protein] <=> 3-Oxohexanoyl-[acp] + CO2 + Acyl-carrier protein (R04952, EC 2.3.1.179, 2.3.1.85). Catalysed by fatty acid synthase, animal type: Fasn1; 3-oxoacyl-[acyl-carrier-protein] synthase II: LOC139985685.
(6) 3-Oxohexanoyl-[acp] <=> (3R)-3-Hydroxyhexanoyl-[acyl-carrier protein]. (3R)-3-Hydroxyhexanoyl-[acyl-carrier protein] + NADP+ <=> 3-Oxohexanoyl-[acp] + NADPH + H+ (R04953, EC 2.3.1.85). Catalysed by fatty acid synthase, animal type: Fasn1.
(7) (3R)-3-Hydroxyhexanoyl-[acyl-carrier protein] <=> trans-Hex-2-enoyl-[acp]. (3R)-3-Hydroxyhexanoyl-[acyl-carrier protein] <=> trans-Hex-2-enoyl-[acp] + H2O (R04954, EC 2.3.1.85). Catalysed by fatty acid synthase, animal type: Fasn1.
(8) trans-Hex-2-enoyl-[acp] <=> Hexanoyl-[acp]. Hexanoyl-[acp] + NADP+ <=> trans-Hex-2-enoyl-[acp] + NADPH + H+ (R04956, EC 2.3.1.85, 1.3.1.-). Catalysed by fatty acid synthase, animal type: Fasn1; mitochondrial enoyl-[acyl-carrier protein] reductase / trans-2-enoyl-CoA reductase: LOC139993273.
(9) Hexanoyl-[acp] + Malonyl-[acyl-carrier protein] => 3-Oxooctanoyl-[acp]. Hexanoyl-[acp] + Malonyl-[acyl-carrier protein] <=> 3-Oxooctanoyl-[acp] + CO2 + Acyl-carrier protein (R04957, EC 2.3.1.179, 2.3.1.85). Catalysed by fatty acid synthase, animal type: Fasn1; 3-oxoacyl-[acyl-carrier-protein] synthase II: LOC139985685.
(10) 3-Oxooctanoyl-[acp] <=> (3R)-3-Hydroxyoctanoyl-[acyl-carrier protein]. (3R)-3-Hydroxyoctanoyl-[acyl-carrier protein] + NADP+ <=> 3-Oxooctanoyl-[acp] + NADPH + H+ (R04536, EC 2.3.1.85). Catalysed by fatty acid synthase, animal type: Fasn1.
(11) (3R)-3-Hydroxyoctanoyl-[acyl-carrier protein] <=> trans-Oct-2-enoyl-[acp]. (3R)-3-Hydroxyoctanoyl-[acyl-carrier protein] <=> trans-Oct-2-enoyl-[acp] + H2O (R04537, EC 2.3.1.85). Catalysed by fatty acid synthase, animal type: Fasn1.
(12) trans-Oct-2-enoyl-[acp] <=> Octanoyl-[acp]. Octanoyl-[acp] + NADP+ <=> trans-Oct-2-enoyl-[acp] + NADPH + H+ (R04959, EC 2.3.1.85, 1.3.1.-). Catalysed by fatty acid synthase, animal type: Fasn1; mitochondrial enoyl-[acyl-carrier protein] reductase / trans-2-enoyl-CoA reductase: LOC139993273.
(13) Octanoyl-[acp] + Malonyl-[acyl-carrier protein] => 3-Oxodecanoyl-[acp]. Octanoyl-[acp] + Malonyl-[acyl-carrier protein] <=> 3-Oxodecanoyl-[acp] + CO2 + Acyl-carrier protein (R04960, EC 2.3.1.179, 2.3.1.85). Catalysed by fatty acid synthase, animal type: Fasn1; 3-oxoacyl-[acyl-carrier-protein] synthase II: LOC139985685.
(14) 3-Oxodecanoyl-[acp] <=> (3R)-3-Hydroxydecanoyl-[acyl-carrier protein]. (3R)-3-Hydroxydecanoyl-[acyl-carrier protein] + NADP+ <=> 3-Oxodecanoyl-[acp] + NADPH (R04534, EC 2.3.1.85). Catalysed by fatty acid synthase, animal type: Fasn1.
(15) (3R)-3-Hydroxydecanoyl-[acyl-carrier protein] <=> trans-Dec-2-enoyl-[acp]. (3R)-3-Hydroxydecanoyl-[acyl-carrier protein] <=> trans-Dec-2-enoyl-[acp] + H2O (R04535, EC 2.3.1.85). Catalysed by fatty acid synthase, animal type: Fasn1.
(16) trans-Dec-2-enoyl-[acp] <=> Decanoyl-[acp]. Decanoyl-[acp] + NADP+ <=> trans-Dec-2-enoyl-[acp] + NADPH + H+ (R04962, EC 2.3.1.85, 1.3.1.-). Catalysed by fatty acid synthase, animal type: Fasn1; mitochondrial enoyl-[acyl-carrier protein] reductase / trans-2-enoyl-CoA reductase: LOC139993273.
(17) Decanoyl-[acp] + Malonyl-[acyl-carrier protein] => 3-Oxododecanoyl-[acp]. Decanoyl-[acp] + Malonyl-[acyl-carrier protein] <=> 3-Oxododecanoyl-[acp] + CO2 + Acyl-carrier protein (R04963, EC 2.3.1.179, 2.3.1.85). Catalysed by fatty acid synthase, animal type: Fasn1; 3-oxoacyl-[acyl-carrier-protein] synthase II: LOC139985685.
(18) 3-Oxododecanoyl-[acp] <=> (3R)-3-Hydroxydodecanoyl-[acyl-carrier protein]. (3R)-3-Hydroxydodecanoyl-[acyl-carrier protein] + NADP+ <=> 3-Oxododecanoyl-[acp] + NADPH + H+ (R04964, EC 2.3.1.85). Catalysed by fatty acid synthase, animal type: Fasn1.
(19) (3R)-3-Hydroxydodecanoyl-[acyl-carrier protein] <=> trans-Dodec-2-enoyl-[acp]. (3R)-3-Hydroxydodecanoyl-[acyl-carrier protein] <=> trans-Dodec-2-enoyl-[acp] + H2O (R04965, EC 2.3.1.85). Catalysed by fatty acid synthase, animal type: Fasn1.
(20) trans-Dodec-2-enoyl-[acp] <=> Dodecanoyl-[acyl-carrier protein]. Dodecanoyl-[acyl-carrier protein] + NADP+ <=> trans-Dodec-2-enoyl-[acp] + NADPH + H+ (R04725, EC 2.3.1.85, 1.3.1.-). Catalysed by fatty acid synthase, animal type: Fasn1; mitochondrial enoyl-[acyl-carrier protein] reductase / trans-2-enoyl-CoA reductase: LOC139993273.
(21) Dodecanoyl-[acyl-carrier protein] + Malonyl-[acyl-carrier protein] => 3-Oxotetradecanoyl-[acp]. Dodecanoyl-[acyl-carrier protein] + Malonyl-[acyl-carrier protein] <=> 3-Oxotetradecanoyl-[acp] + CO2 + Acyl-carrier protein (R04726, EC 2.3.1.179, 2.3.1.85). Catalysed by fatty acid synthase, animal type: Fasn1; 3-oxoacyl-[acyl-carrier-protein] synthase II: LOC139985685.
(22) 3-Oxotetradecanoyl-[acp] <=> (3R)-3-Hydroxytetradecanoyl-[acyl-carrier protein]. (3R)-3-Hydroxytetradecanoyl-[acyl-carrier protein] + NADP+ <=> 3-Oxotetradecanoyl-[acp] + NADPH + H+ (R04566, EC 2.3.1.85). Catalysed by fatty acid synthase, animal type: Fasn1.
(23) (3R)-3-Hydroxytetradecanoyl-[acyl-carrier protein] <=> trans-Tetradec-2-enoyl-[acp]. (3R)-3-Hydroxytetradecanoyl-[acyl-carrier protein] <=> trans-Tetradec-2-enoyl-[acp] + H2O (R04568, EC 2.3.1.85). Catalysed by fatty acid synthase, animal type: Fasn1.
(24) trans-Tetradec-2-enoyl-[acp] <=> Tetradecanoyl-[acp]. Tetradecanoyl-[acp] + NADP+ <=> trans-Tetradec-2-enoyl-[acp] + NADPH + H+ (R04967, EC 2.3.1.85, 1.3.1.-). Catalysed by fatty acid synthase, animal type: Fasn1; mitochondrial enoyl-[acyl-carrier protein] reductase / trans-2-enoyl-CoA reductase: LOC139993273.
(25) Tetradecanoyl-[acp] + Malonyl-[acyl-carrier protein] => 3-Oxohexadecanoyl-[acp]. Tetradecanoyl-[acp] + Malonyl-[acyl-carrier protein] <=> 3-Oxohexadecanoyl-[acp] + CO2 + Acyl-carrier protein (R04968, EC 2.3.1.179, 2.3.1.85). Catalysed by fatty acid synthase, animal type: Fasn1; 3-oxoacyl-[acyl-carrier-protein] synthase II: LOC139985685.
(26) 3-Oxohexadecanoyl-[acp] <=> (3R)-3-Hydroxypalmitoyl-[acyl-carrier protein]. (3R)-3-Hydroxypalmitoyl-[acyl-carrier protein] + NADP+ <=> 3-Oxohexadecanoyl-[acp] + NADPH + H+ (R04543, EC 2.3.1.85). Catalysed by fatty acid synthase, animal type: Fasn1.
(27) (3R)-3-Hydroxypalmitoyl-[acyl-carrier protein] <=> trans-Hexadec-2-enoyl-[acp]. (3R)-3-Hydroxypalmitoyl-[acyl-carrier protein] <=> trans-Hexadec-2-enoyl-[acp] + H2O (R04544, EC 2.3.1.85). Catalysed by fatty acid synthase, animal type: Fasn1.
(28) trans-Hexadec-2-enoyl-[acp] <=> Hexadecanoyl-[acp]. Hexadecanoyl-[acp] + NADP+ <=> trans-Hexadec-2-enoyl-[acp] + NADPH + H+ (R04970, EC 2.3.1.85, 1.3.1.-). Catalysed by fatty acid synthase, animal type: Fasn1; mitochondrial enoyl-[acyl-carrier protein] reductase / trans-2-enoyl-CoA reductase: LOC139993273.

## Fatty acid biosynthesis, initiation (module M00082, partly present)
(1) Acetyl-CoA <=> Malonyl-CoA. Reaction R00742.
(2) Malonyl-CoA => Malonyl-[acyl-carrier protein]. Malonyl-CoA + Acyl-carrier protein <=> CoA + Malonyl-[acyl-carrier protein] (R01626, EC 2.3.1.85). Catalysed by fatty acid synthase, animal type: Fasn1.
(3) From the substrate of step 1: Acetyl-CoA => Acetyl-[acyl-carrier protein]. Acetyl-CoA + Acyl-carrier protein <=> CoA + Acetyl-[acyl-carrier protein] (R01624, EC 2.3.1.85). Catalysed by fatty acid synthase, animal type: Fasn1.
(4) Acetyl-[acyl-carrier protein] + Malonyl-[acyl-carrier protein] => Acetoacetyl-[acp]. Reaction R04355 (Fasn1, LOC139985685), as in step 1 of module M00083.

## Further reactions
- Hexadecanoic acid => Palmitoyl-CoA. ATP + Hexadecanoic acid + CoA <=> AMP + Palmitoyl-CoA + Diphosphate (R01280, EC 6.2.1.3). Catalysed by long-chain-fatty-acid---CoA ligase: Acsl (139987267), LOC139991567 (139991567).
- Acyl-[acyl-carrier protein] + Malonyl-[acyl-carrier protein] => 3-Oxoacyl-[acyl-carrier protein]. Acyl-[acyl-carrier protein] + Malonyl-[acyl-carrier protein] <=> 3-Oxoacyl-[acyl-carrier protein] + CO2 + Acyl-carrier protein (R02768, EC 2.3.1.179). Catalysed by 3-oxoacyl-[acyl-carrier-protein] synthase II: LOC139985685.
- trans-2,3-Dehydroacyl-[acyl-carrier protein] <=> Acyl-[acyl-carrier protein]. Acyl-[acyl-carrier protein] + NADP+ <=> trans-2,3-Dehydroacyl-[acyl-carrier protein] + NADPH + H+ (R01404, EC 1.3.1.-). Catalysed by fatty acid synthase, animal type: Fasn1; mitochondrial enoyl-[acyl-carrier protein] reductase / trans-2-enoyl-CoA reductase: LOC139993273.
- Hexadecanoyl-[acp] + Malonyl-[acyl-carrier protein] => 3-Oxostearoyl-[acp]. Hexadecanoyl-[acp] + Malonyl-[acyl-carrier protein] <=> 3-Oxostearoyl-[acp] + Acyl-carrier protein + CO2 (R07762, EC 2.3.1.179). Catalysed by 3-oxoacyl-[acyl-carrier-protein] synthase II: LOC139985685.
- Tetradecanoyl-[acp] => Tetradecanoic acid. Tetradecanoyl-[acp] + H2O <=> Acyl-carrier protein + Tetradecanoic acid (R08159, EC 3.1.2.14). Catalysed by fatty acid synthase, animal type: Fasn1.
- Hexadecanoyl-[acp] => Hexadecanoic acid. Hexadecanoyl-[acp] + H2O <=> Acyl-carrier protein + Hexadecanoic acid (R01706, EC 2.3.1.85). Catalysed by fatty acid synthase, animal type: Fasn1.
- Malonyl-CoA + Acetyl-CoA => Long-chain fatty acid. Acetyl-CoA + n Malonyl-CoA + 2n NADPH + 2n H+ <=> Long-chain fatty acid + n CO2 + 2n NADP+ + (n+1) CoA + n H2O (R05188, EC 2.3.1.85). Catalysed by fatty acid synthase, animal type: Fasn1.
- Long-chain fatty acid => Long-chain acyl-CoA. ATP + Long-chain fatty acid + CoA <=> AMP + Diphosphate + Long-chain acyl-CoA (R00390, EC 6.2.1.3). Catalysed by long-chain-fatty-acid---CoA ligase: Acsl, LOC139991567.

## Modules complete in this genome
- beta-Oxidation, acyl-CoA synthesis (M00086)
- Fatty acid biosynthesis, elongation (M00083)
